L-leucine biosynthesis in Leptospira biflexa serovar Patoc strain 'Patoc 1 (Paris)'

Class: Amino-acid biosynthesis. Proteins placed by automatic annotation (unreviewed entries).

Sub-pathway: L-leucine from 3-methyl-2-oxobutanoate
Step 1 of 4: 2-isopropylmalate synthase (EC 2.3.3.13). Genes: leuA (LEPBI_I1845, B0SS61)
  3-methyl-2-oxobutanoate + acetyl-CoA + H2O = (2S)-2-isopropylmalate + CoA + H(+) [RHEA:21524]
Step 2 of 4: 3-isopropylmalate dehydratase (EC 4.2.1.33). Genes: leuC (LEPBI_I1229, B0SNR2), leuD (LEPBI_I1230, B0SNR3), leuC (LEPBI_I1625, B0SR31), leuD (LEPBI_I1626, B0SR32)
  (2R,3S)-3-isopropylmalate = (2S)-2-isopropylmalate [RHEA:32287]
Step 3 of 4: 3-isopropylmalate dehydrogenase (EC 1.1.1.85). Genes: leuB (LEPBI_I2317, B0STH2)
  (2R,3S)-3-isopropylmalate + NAD(+) = 4-methyl-2-oxopentanoate + CO2 + NADH [RHEA:32271]
Step 4 of 4: branched-chain-amino-acid transaminase (EC 2.6.1.42). Genes: ilvE (LEPBI_I3478, B0SS02)
  L-valine + 2-oxoglutarate = 3-methyl-2-oxobutanoate + L-glutamate [RHEA:24813]
  L-leucine + 2-oxoglutarate = 4-methyl-2-oxopentanoate + L-glutamate [RHEA:18321]
  L-isoleucine + 2-oxoglutarate = (S)-3-methyl-2-oxopentanoate + L-glutamate [RHEA:24801]
